Organism: Solidesulfovibrio magneticus RS-1, genome GCF_000010665.1 (Thermodesulfobacteriota); 4 of 4 orthologous groups of one pathway present.

- ProB, Glutamate 5-kinase (COG0263; EC 2.7.2.11): DMR_RS20845 (WP_015863029.1, 383 aa)
- ProA, Gamma-glutamyl phosphate reductase (COG0014; EC 1.2.1.41): DMR_RS10740 (WP_268741131.1, 423 aa)
- ProC, Pyrroline-5-carboxylate reductase (COG0345; EC 1.5.1.2): DMR_RS07990 (WP_015860397.1, 266 aa)
- OCDMu, Ornithine cyclodeaminase (COG2423; EC 4.3.1.12): DMR_RS13460 (WP_015861459.1, 305 aa)

Pathway or system: Proline biosynthesis.
